Peptidoglycan recycling in Candidatus Sulfurimonas baltica

Class: Cell wall biogenesis. Proteins placed by automatic annotation (unreviewed entries).

Member: anhydro-N-acetylmuramic acid kinase (EC 2.7.1.170). Genes: anmK (HUE88_13565, A0A7S7LVB7)
  1,6-anhydro-N-acetyl-beta-muramate + ATP + H2O = N-acetyl-D-muramate 6-phosphate + ADP + H(+) [RHEA:24952]
